Osmoregulated periplasmic glucan (OPG) biosynthesis in Phytopseudomonas daroniae

Class: Glycan metabolism. Proteins placed by automatic annotation (unreviewed entries).

Other members. Genes: mdoD (DNK06_09930, A0A4Q9QNQ9), opgH (DNK06_03395, A0A4Q9QRL1), mdoG (DNK06_03390, A0A4Q9QTU7)
